Thiamine diphosphate biosynthesis in Metabacillus mangrovi

Class: Cofactor biosynthesis. Proteins placed by automatic annotation (unreviewed entries).

Sub-pathway: 4-methyl-5-(2-phosphoethyl)-thiazole from 5-(2-hydroxyethyl)-4-methylthiazole
Step 1 of 1: hydroxyethylthiazole kinase (EC 2.7.1.50). Genes: thiM (GKZ89_13055, A0A7X2S618)
  5-(2-hydroxyethyl)-4-methylthiazole + ATP = 4-methyl-5-(2-phosphooxyethyl)-thiazole + ADP + H(+) [RHEA:24212]

Sub-pathway: thiamine phosphate from 4-amino-2-methyl-5-diphosphomethylpyrimidine and 4-methyl-5-(2-phosphoethyl)-thiazole
Step 1 of 1: thiamine phosphate synthase (EC 2.5.1.3). Genes: thiE (GKZ89_13045, A0A7X2V5M4)
  4-methyl-5-(2-phosphooxyethyl)-thiazole + 4-amino-2-methyl-5-(diphosphooxymethyl)pyrimidine + H(+) = thiamine phosphate + diphosphate [RHEA:22328]
  2-(2-carboxy-4-methylthiazol-5-yl)ethyl phosphate + 4-amino-2-methyl-5-(diphosphooxymethyl)pyrimidine + 2 H(+) = thiamine phosphate + CO2 + diphosphate [RHEA:47848]
  2-[(2R,5Z)-2-carboxy-4-methylthiazol-5(2H)-ylidene]ethyl phosphate + 4-amino-2-methyl-5-(diphosphooxymethyl)pyrimidine + 2 H(+) = thiamine phosphate + CO2 + diphosphate [RHEA:47844]

Not placed at a step:
Member: glycine oxidase (EC 1.4.3.19). Genes: thiO (GKZ89_15210, A0A7X2V611)
  glycine + O2 + H2O = glyoxylate + H2O2 + NH4(+) [RHEA:11532]
Member: tRNA uracil 4-sulfurtransferase (EC 2.8.1.4). Genes: thiI (GKZ89_05355, A0A7X2V469)
  [ThiI sulfur-carrier protein]-S-sulfanyl-L-cysteine + a uridine in tRNA + 2 reduced [2Fe-2S]-[ferredoxin] + ATP + H(+) = [ThiI sulfur-carrier protein]-L-cysteine + a 4-thiouridine in tRNA + 2 oxidized [2Fe-2S]-[ferredoxin] + AMP + diphosphate [RHEA:24176]
  [ThiS sulfur-carrier protein]-C-terminal Gly-Gly-AMP + S-sulfanyl-L-cysteinyl-[cysteine desulfurase] + AH2 = [ThiS sulfur-carrier protein]-C-terminal-Gly-aminoethanethioate + L-cysteinyl-[cysteine desulfurase] + A + AMP + 2 H(+) [RHEA:43340]
Member: thiazole synthase (EC 2.8.1.10). Genes: thiG (GKZ89_15220, A0A7X2S6X0)
  [ThiS sulfur-carrier protein]-C-terminal-Gly-aminoethanethioate + 2-iminoacetate + 1-deoxy-D-xylulose 5-phosphate = [ThiS sulfur-carrier protein]-C-terminal Gly-Gly + 2-[(2R,5Z)-2-carboxy-4-methylthiazol-5(2H)-ylidene]ethyl phosphate + 2 H2O + H(+) [RHEA:26297]
Member: aminopyrimidine aminohydrolase (EC 3.5.99.2). Genes: tenA (GKZ89_19955, A0A7X2S9I2)
  4-amino-5-aminomethyl-2-methylpyrimidine + H2O = 4-amino-5-hydroxymethyl-2-methylpyrimidine + NH4(+) [RHEA:31799]
  thiamine + H2O = 5-(2-hydroxyethyl)-4-methylthiazole + 4-amino-5-hydroxymethyl-2-methylpyrimidine + H(+) [RHEA:17509]
